Vascular smooth muscle contraction - Chaetura pelagica (chimney swift)
KEGG pathway cpea04270
Organism: Chaetura pelagica (chimney swift) (Eukaryotes > Animals > Birds > other Neoaves)
Projected from a reference pathway through KEGG orthologs, so not all of it need apply to this organism.
Class: Organismal Systems > Circulatory system

The vascular smooth muscle cell (VSMC) is a highly specialized cell whose principal function is contraction. On contraction, VSMCs shorten, thereby decreasing the diameter of a blood vessel to regulate the blood flow and pressure. The principal mechanisms that regulate the contractile state of VSMCs are changes in cytosolic Ca2+ concentration ([Ca2+]c). In response to vasoconstrictor stimuli, Ca2+ is mobilized from intracellular stores and/or the extracellular space to increase [Ca2+]c in VSMCs. The increase in [Ca2+]c, in turn, activates the Ca2+-CaM-MLCK pathway and stimulates MLC20 phosphorylation, leading to myosin-actin interactions and, hence, the development of contractile force. The sensitivity of contractile myofilaments or MLC20 phosphorylation to Ca2+ can be secondarily modulated by other signaling pathways. During receptor stimulation, the contractile force is greatly enhanced by the inhibition of myosin phosphatase. Rho/Rho kinase, PKC, and arachidonic acid have been proposed to play a pivotal role in this enhancement. The signaling events that mediate relaxation include the removal of a contractile agonist (passive relaxation) and activation of cyclic nucleotide-dependent signaling pathways in the continued presence of a contractile agonist (active relaxation). Active relaxation occurs through the inhibition of both Ca2+ mobilization and myofilament Ca2+ sensitivity in VSMCs.

Interactions and regulation (reference wiring, genes placed by orthology)
* Key: -> activation, -| inhibition, => induced expression, =| repressed expression, --- binding, -+- dissociation, ..> indirect effect, -/- lost interaction, ... state change.
* Calcium cation -> CALM1 group (CALM1, CALM2, CALML3, CALML4)
* CALM1 group -> MYLK2 group (MYLK2, MYLK4, MYLK, MYLK3)
* MYLK2 group -> MYL9 (phosphorylation)
* AGT -> AGTR1
* AGTR1 -> GNA11/104395233 [GNAQ]/104395825 [GNAQ]; GNA12/GNA13
* GNA11/104395233 [GNAQ]/104395825 [GNAQ] -> PLA2G12A group (PLA2G12A, PLA2G1B, PLA2G12B, PLA2G10, PLA2G4F, PLA2G4A, PLA2G6, 104389295 [PLA2G], 104387071 [PLA2G], 104387073 [PLA2G], 104387108 [PLA2G], 104390438 [PLA2G4], 104390440 [PLA2G4], 104390477 [PLA2G4], 104390480 [PLA2G4], 104390481 [PLA2G4], 104390482 [PLA2G4], 104390483 [PLA2G4], 104390485 [PLA2G4]); PLCB2/PLCB4/PLCB1
* PLA2G12A group -> Arachidonate
* PLCB2/PLCB4/PLCB1 -> D-myo-Inositol 1,4,5-trisphosphate; Diacylglycerol
* D-myo-Inositol 1,4,5-trisphosphate -> ITPR1/ITPR2/ITPR3
* Diacylglycerol -> PRKCA group (PRKCA, PRKCB, PRKCD, PRKCE, PRKCH, PRKCQ)
* PRKCA group -> BRAF/RAF1
* BRAF/RAF1 -> MAP2K1/104391569 [MAP2K2] (phosphorylation)
* MAP2K1/104391569 [MAP2K2] -> MAPK1 (phosphorylation)
* MAPK1 -> CALD1 (phosphorylation)
* GNA12/GNA13 -> AVPR1B; ARHGEF12/104391755 [ARHGEF11]
* AVPR1B -> GNA11/104395233 [GNAQ]/104395825 [GNAQ]
* ARHGEF12/104391755 [ARHGEF11] -> RHOA
* RHOA -> ROCK1/ROCK2
* ROCK1/ROCK2 -| PPP1CC group (PPP1CC, PPP1CB, PPP1R12A, 104392017 [PPP1C])
* PPP1CC group -| MYL9 (dephosphorylation)
* L-Noradrenaline -> ADRA1A/ADRA1B/ADRA1D
* ADRA1A/ADRA1B/ADRA1D -> GNA11/104395233 [GNAQ]/104395825 [GNAQ]; GNA12/GNA13
* 20-HETE -| KCNMA1 group (KCNMA1, KCNMB1, KCNMB4, 104390092 [KCNMB2])
* the complex of MYL9 + MYH9/MYH10/MYH11 --- ACTA2/ACTG2
* EDN1/104386544 [EDN2] -> EDNRA
* EDNRA -> GNA11/104395233 [GNAQ]/104395825 [GNAQ]; GNA12/GNA13
* Adenosine -> ADORA2A/ADORA2B
* ADORA2A/ADORA2B -> GNAS
* GNAS -> ADCY1 group (ADCY1, ADCY2, ADCY3, ADCY5, ADCY7, ADCY8, ADCY9)
* ADCY1 group -> 3',5'-Cyclic AMP
* 3',5'-Cyclic AMP -> PRKACB
* PRKACB -> KCNMA1 group
* PRKACB -| MYLK2 group; ITPR1/ITPR2/ITPR3
* CALCB -> CALCRL group (CALCRL, RAMP1, RAMP2, RAMP3)
* CALCRL group -> GNAS
* 14,15-EET/11,12-EET/8,9-EET -> KCNMA1 group
* the complex of MYH9/MYH10/MYH11 + MYL9 -+- ACTA2/ACTG2
* NPPC/104389611 [NPPC] -> NPR2/104393440 [NPR2]
* Nitric oxide -> GUCY1A2 group (GUCY1A2, GUCY1A1, GUCY1B1, 104392244 [GUCY1B])
* GUCY1A2 group -> 3',5'-Cyclic GMP
* 3',5'-Cyclic GMP -> PRKG1
* PRKG1 -> KCNMA1 group; PPP1CC group
* PRKG1 -> IRAG1 (phosphorylation)
* IRAG1 -| ITPR1/ITPR2/ITPR3

Genes
* ADRA1A (104386403): alpha-1A adrenergic receptor [K04135]
* ADRA1B (104392629): alpha-1B adrenergic receptor [K04136]
* ADRA1D (104386166): alpha-1D adrenergic receptor [K04137]
* AGT (104394612): angiotensinogen [K09821]
* AGTR1 (104392326): type-1 angiotensin II receptor [K04166]
* EDN1 (104391660): endothelin-1 [K16366]
* 104386544: endothelin-2-like [K16367]
* EDNRA (104398789): endothelin-1 receptor isoform X1 [K04197]
* AVPR1B (104388638): LOW QUALITY PROTEIN: vasopressin V1b receptor [K04227]
* 104395233: guanine nucleotide-binding protein G(q) subunit alpha [K04634]
* 104395825: guanine nucleotide-binding protein G(q) subunit alpha-like [K04634]
* GNA11 (104397500): guanine nucleotide-binding protein subunit alpha-11 isoform X1 [K04635]
* 104389295: group 10 secretory phospholipase A2-like [K01047; EC 3.1.1.4]
* PLA2G12A (104394506): group XIIA secretory phospholipase A2 [K01047; EC 3.1.1.4]
* PLA2G1B (104395152): phospholipase A2 [K01047; EC 3.1.1.4]
* 104387071: acidic phospholipase A2 PLA-1-like [K01047; EC 3.1.1.4]
* 104387073: phospholipase A2, membrane associated-like [K01047; EC 3.1.1.4]
* 104387108: basic phospholipase A2 caudoxin-like [K01047; EC 3.1.1.4]
* PLA2G12B (104387626): group XIIB secretory phospholipase A2-like protein [K01047; EC 3.1.1.4]
* PLA2G10 (104393693): group 10 secretory phospholipase A2 [K01047; EC 3.1.1.4]
* 104390438: cytosolic phospholipase A2 epsilon-like [K16342; EC 3.1.1.4]
* 104390440: cytosolic phospholipase A2 epsilon-like [K16342; EC 3.1.1.4]
* 104390477: LOW QUALITY PROTEIN: cytosolic phospholipase A2 beta-like [K16342; EC 3.1.1.4]
* 104390480: cytosolic phospholipase A2 epsilon-like [K16342; EC 3.1.1.4]
* 104390481: cytosolic phospholipase A2 epsilon-like [K16342; EC 3.1.1.4]
* 104390482: cytosolic phospholipase A2 epsilon-like [K16342; EC 3.1.1.4]
* 104390483: cytosolic phospholipase A2 epsilon-like [K16342; EC 3.1.1.4]
* 104390485: cytosolic phospholipase A2 epsilon-like [K16342; EC 3.1.1.4]
* PLA2G4F (104390486): cytosolic phospholipase A2 zeta [K16342; EC 3.1.1.4]
* PLA2G4A (104388912): cytosolic phospholipase A2 [K16342; EC 3.1.1.4]
* PLA2G6 (104393820): 85/88 kDa calcium-independent phospholipase A2 [K16343; EC 3.1.1.4]
* KCNMA1 (104391449): calcium-activated potassium channel subunit alpha-1 isoform X1 [K04936]
* KCNMB1 (104392618): calcium-activated potassium channel subunit beta-1 [K04937]
* 104390092: calcium-activated potassium channel subunit beta-2 [K04938]
* KCNMB4 (104388838): calcium-activated potassium channel subunit beta-4 [K04941]
* CACNA1C (104386585): voltage-dependent L-type calcium channel subunit alpha-1C [K04850]
* CACNA1D (104384912): voltage-dependent L-type calcium channel subunit alpha-1D [K04851]
* CACNA1S (104390498): voltage-dependent L-type calcium channel subunit alpha-1S [K04857]
* CALM1 (104394189): LOW QUALITY PROTEIN: calmodulin [K02183]
* CALM2 (104395269): calmodulin [K02183]
* CALML3 (104391078): calmodulin-like protein 3 [K02183]
* CALML4 (104386526): calmodulin-like protein 4 [K02183]
* MYLK2 (104385529): myosin light chain kinase 2, skeletal/cardiac muscle [K00907; EC 2.7.11.18]
* MYLK4 (104391638): myosin light chain kinase family member 4 [K00907; EC 2.7.11.18]
* MYLK (104387305): myosin light chain kinase, smooth muscle isoform X1 [K00907; EC 2.7.11.18]
* MYLK3 (104388580): myosin light chain kinase 3 [K00907; EC 2.7.11.18]
* MYL9 (104390665): myosin regulatory light polypeptide 9 isoform X1 [K12755]
* MYH9 (104395990): myosin-9 isoform X1 [K10352]
* MYH10 (104398183): myosin-10 isoform X1 [K10352]
* MYH11 (104393708): myosin-11 isoform X1 [K10352]
* PLCB2 (104385132): 1-phosphatidylinositol 4,5-bisphosphate phosphodiesterase beta-2 [K05858; EC 3.1.4.11]
* PLCB4 (104397182): 1-phosphatidylinositol 4,5-bisphosphate phosphodiesterase beta-4 isoform X1 [K05858; EC 3.1.4.11]
* PLCB1 (104397210): 1-phosphatidylinositol 4,5-bisphosphate phosphodiesterase beta-1 [K05858; EC 3.1.4.11]
* ITPR1 (104393852): inositol 1,4,5-trisphosphate receptor type 1 [K04958]
* ITPR2 (104394556): inositol 1,4,5-trisphosphate receptor type 2 [K04959]
* ITPR3 (104397170): LOW QUALITY PROTEIN: inositol 1,4,5-trisphosphate receptor type 3 [K04960]
* PRKCA (104393313): protein kinase C alpha type [K02677; EC 2.7.11.13]
* PRKCB (104393133): LOW QUALITY PROTEIN: protein kinase C beta type [K19662; EC 2.7.11.13]
* PRKCD (104398486): protein kinase C delta type isoform X1 [K06068; EC 2.7.11.13]
* PRKCE (104395276): protein kinase C epsilon type [K18050; EC 2.7.11.13]
* PRKCH (104391426): protein kinase C eta type [K18051; EC 2.7.11.13]
* PRKCQ (104394365): protein kinase C theta type [K18052; EC 2.7.11.13]
* BRAF (104396045): serine/threonine-protein kinase B-raf isoform X1 [K04365; EC 2.7.11.1]
* RAF1 (104398706): RAF proto-oncogene serine/threonine-protein kinase isoform X1 [K04366; EC 2.7.11.1]
* MAP2K1 (104386653): dual specificity mitogen-activated protein kinase kinase 1 [K04368; EC 2.7.12.2]
* 104391569: dual specificity mitogen-activated protein kinase kinase 2-like [K04369; EC 2.7.12.2]
* MAPK1 (104388745): mitogen-activated protein kinase 1 [K04371; EC 2.7.11.24]
* CALD1 (104393437): caldesmon isoform X1 [K12327]
* ACTA2 (104390824): actin, aortic smooth muscle isoform X1 [K12313]
* ACTG2 (104394339): actin, gamma-enteric smooth muscle isoform X1 [K12315]
* PPP1CC (104389431): LOW QUALITY PROTEIN: serine/threonine-protein phosphatase PP1-gamma catalytic subunit [K06269; EC 3.1.3.16]
* PPP1CB (104395247): serine/threonine-protein phosphatase PP1-beta catalytic subunit [K06269; EC 3.1.3.16]
* 104392017: serine/threonine-protein phosphatase PP1-alpha catalytic subunit [K06269; EC 3.1.3.16]
* PPP1R12A (104397964): protein phosphatase 1 regulatory subunit 12A isoform X1 [K06270]
* GNA12 (104385246): guanine nucleotide-binding protein subunit alpha-12 [K04346]
* GNA13 (104393316): guanine nucleotide-binding protein subunit alpha-13 [K04639]
* ARHGEF12 (104386074): rho guanine nucleotide exchange factor 12 [K07532]
* 104391755: LOW QUALITY PROTEIN: rho guanine nucleotide exchange factor 11-like [K12331]
* RHOA (104384869): transforming protein RhoA [K04513]
* ROCK1 (104396934): rho-associated protein kinase 1 [K04514; EC 2.7.11.39]
* ROCK2 (104395815): rho-associated protein kinase 2 [K17388; EC 2.7.11.39]
* ADORA2A (104395125): adenosine receptor A2a [K04266]
* ADORA2B (104398930): adenosine receptor A2b [K04267]
* CALCB (104386751): calcitonin gene-related peptide 2 isoform X1 [K12332]
* CALCRL (104386603): calcitonin gene-related peptide type 1 receptor [K04577]
* RAMP1 (104395969): receptor activity-modifying protein 1 [K08447]
* RAMP2 (104385693): receptor activity-modifying protein 2 [K08448]
* RAMP3 (104392168): receptor activity-modifying protein 3 [K08449]
* GNAS (104389610): guanine nucleotide-binding protein G(s) subunit alpha isoform X1 [K04632]
* ADCY1 (104392180): LOW QUALITY PROTEIN: adenylate cyclase type 1 [K08041; EC 4.6.1.1]
* ADCY2 (104398276): adenylate cyclase type 2 [K08042; EC 4.6.1.1]
* ADCY3 (104392793): adenylate cyclase type 3 [K08043; EC 4.6.1.1]
* ADCY5 (104387452): LOW QUALITY PROTEIN: adenylate cyclase type 5 [K08045; EC 4.6.1.1]
* ADCY7 (104388571): adenylate cyclase type 7 [K08047; EC 4.6.1.1]
* ADCY8 (104392847): adenylate cyclase type 8 [K08048; EC 4.6.1.1]
* ADCY9 (104386813): adenylate cyclase type 9 [K08049; EC 4.6.1.1]
* PRKACB (104396726): cAMP-dependent protein kinase catalytic subunit beta isoform X1 [K04345; EC 2.7.11.11]
* 104395434: natriuretic peptides A-like [K12334]
* 104389611: C-type natriuretic peptide 2-like [K12336]
* NPPC (104395433): C-type natriuretic peptide [K12336]
* 104393440: atrial natriuretic peptide receptor 1-like [K12324; EC 4.6.1.2]
* NPR2 (104398656): atrial natriuretic peptide receptor 2 [K12324; EC 4.6.1.2]
* PRKG1 (104397761): cGMP-dependent protein kinase 1 [K07376; EC 2.7.11.12]
* IRAG1 (104385748): protein MRVI1 [K12337]
* GUCY1A2 (104390313): guanylate cyclase soluble subunit alpha-2 [K12318; EC 4.6.1.2]
* GUCY1A1 (104387202): guanylate cyclase soluble subunit alpha-3 [K12318; EC 4.6.1.2]
* GUCY1B1 (104387203): LOW QUALITY PROTEIN: guanylate cyclase soluble subunit beta-1 [K12319; EC 4.6.1.2]
* 104392244: guanylate cyclase soluble subunit beta-2-like [K12319; EC 4.6.1.2]
